16S rRNA modification in Homoserinibacter YIM 151385

Genome GCF_027912415.1 (Actinomycetota); 11 of 16 orthologous groups present.

- RsmA, 16S rRNA A1518 and A1519 N6-dimethyltransferase RsmA/KsgA/DIM1 (COG0030; EC 2.1.1.182): OF852_RS13905 (WP_271119753.1, 288 aa)
  adenosine(1518)/adenosine(1519) in 16S rRNA + 4 S-adenosyl-L-methionine = N(6)-dimethyladenosine(1518)/N(6)-dimethyladenosine(1519) in 16S rRNA + 4 S-adenosyl-L-homocysteine + 4 H(+)
- RsmB, 16S rRNA C967 or C1407 C5-methylase, RsmB/RsmF family (COG0144; EC 2.1.1.176): OF852_RS03400 (WP_271120409.1, 461 aa)
  cytidine(967) in 16S rRNA + S-adenosyl-L-methionine = 5-methylcytidine(967) in 16S rRNA + S-adenosyl-L-homocysteine + H(+)
- RsmC, 16S rRNA G1207 or 23S rRNA G1835 methylase RsmC/RlmG (COG2813; EC 2.1.1.172;EC 2.1.1.174): OF852_RS04740 (WP_271120655.1, 213 aa)
  guanosine(1207) in 16S rRNA + S-adenosyl-L-methionine = N(2)-methylguanosine(1207) in 16S rRNA + S-adenosyl-L-homocysteine + H(+); guanosine(1835) in 23S rRNA + S-adenosyl-L-methionine = N(2)-methylguanosine(1835) in 23S rRNA + S-adenosyl-L-homocysteine + H(+)
- RsmD, 16S rRNA G966 N2-methylase RsmD (COG0742; EC 2.1.1.171): OF852_RS06475 (WP_271120979.1, 188 aa)
  guanosine(966) in 16S rRNA + S-adenosyl-L-methionine = N(2)-methylguanosine(966) in 16S rRNA + S-adenosyl-L-homocysteine + H(+)
- RsmE, 16S rRNA U1498 N3-methylase RsmE (COG1385; EC 2.1.1.193): OF852_RS04945 (WP_271120693.1, 243 aa)
  uridine(1498) in 16S rRNA + S-adenosyl-L-methionine = N(3)-methyluridine(1498) in 16S rRNA + S-adenosyl-L-homocysteine + H(+)
- RsmG, 16S rRNA G527 N7-methylase RsmG (COG0357; EC 2.1.1.170): OF852_RS10000 (WP_271121160.1, 212 aa)
  guanosine(527) in 16S rRNA + S-adenosyl-L-methionine = N(7)-methylguanosine(527) in 16S rRNA + S-adenosyl-L-homocysteine
- RmsH, 16S rRNA C1402 N4-methylase RsmH (COG0275; EC 2.1.1.199): OF852_RS03970 (WP_271120510.1, 316 aa)
  cytidine(1402) in 16S rRNA + S-adenosyl-L-methionine = N(4)-methylcytidine(1402) in 16S rRNA + S-adenosyl-L-homocysteine + H(+)
- RsmI, 16S rRNA C1402 (ribose-2'-O) methylase RsmI (COG0313; EC 2.1.1.198): OF852_RS13850 (WP_271119742.1, 269 aa)
  cytidine(1402) in 16S rRNA + S-adenosyl-L-methionine = 2'-O-methylcytidine(1402) in 16S rRNA + S-adenosyl-L-homocysteine + H(+)
- RimM, 16S rRNA maturation factor RimM (COG0806): OF852_RS06280 (WP_271120942.1, 201 aa)
- RsuA, 16S rRNA U516 or 23S rRNA U2605 pseudouridylate synthase RsuA (COG1187; EC 5.4.99.19): OF852_RS04480 (WP_271120608.1, 259 aa)
  uridine(516) in 16S rRNA = pseudouridine(516) in 16S rRNA
- YbeY, 16S rRNA maturation RNase YbeY (COG0319): OF852_RS04925 (WP_271120690.1, 153 aa)
Not found in this genome: IMP4 (COG2136), Nop10 (COG2260), Tsr3 (COG2042), GAR1 (COG3277), RlmE (COG0293)
